A KEGG organism pathway
Organism: Aeromonas veronii B565 (Prokaryotes > Bacteria > other Gammaproteobacteria > Aeromonas)
Derived from the reference map by orthology, which does not show that the pathway is active here.

Reactions:
  D-Glucose 1-phosphate => dTDP-glucose. dTTP + D-Glucose 1-phosphate <=> Diphosphate + dTDP-glucose (R02328, EC 2.7.7.24). Catalysed by glucose-1-phosphate thymidylyltransferase: B565_1538.
  dTDP-glucose => dTDP-4-oxo-6-deoxy-D-glucose. dTDP-glucose <=> dTDP-4-oxo-6-deoxy-D-glucose + H2O (R06513, EC 4.2.1.46). Catalysed by dTDP-glucose 4,6-dehydratase: B565_1536.

Compounds on the reference map, across all species:
D-Glucose 1-phosphate; dTDP-glucose; dTDP-4-amino-4,6-dideoxy-D-glucose; Acarbose; dTDP-4-oxo-6-deoxy-D-glucose; Validamycin A; 2-epi-5-epi-Valiolone; 2-epi-5-epi-Valiolone 7-phosphate; 5-epi-Valiolone 7-phosphate; 5-epi-Valiolone; 2-Keto-5-epi-valiolone; Valienone; Valienone 7-phosphate; Salbostatin; Cetoniacytone A; Validoxylamine A; alpha-D-Sedoheptulopyranose 7-phosphate; Acarbose 7IV-phosphate; 5-epi-Valiolol 7-phosphate; 1-epi-Valienol 7-phosphate; 1,7-Diphospho-1-epi-valienol; NDP-1-epi-valienol 7-phosphate; dTDP-acarviose-7-phosphate; 1-epi-Valienol 1-phosphate; NDP-1-epi-valienol; Salbostatin 6'-phosphate; Validamine 7-phosphate; Validone 7-phosphate; Validoxylamine A 7'-phosphate; 2-Amino-5-epi-valiolone; 2-Aminovalienone; Cetoniacytone B; Validamycin B; Valienol 1-phosphate; GDP-valienol; Valienol 7-phosphate

This pathway is Acarbose and validamycin biosynthesis - Aeromonas veronii B565.
KEGG pathway avr00525
Class: Metabolism > Biosynthesis of other secondary metabolites

Related pathways:
  Pentose phosphate pathway; Amino sugar and nucleotide sugar metabolism
